Organism: Carpinus fangiana
Source: MapMan bin assignment (PLAZA 5.0)

Large subunit (1):
Cfa021576

Small subunit (3):
Cfa018593, Cfa013496, Cfa007927

MapMan bin: Photosynthesis > calvin cycle > ribulose-1,5-bisphosphat carboxylase/oxygenase (RuBisCo) activity > RuBisCo heterodimer
Identifier: 1.2.1.1
Parent bin: Photosynthesis > calvin cycle > ribulose-1,5-bisphosphat carboxylase/oxygenase (RuBisCo) activity
Child terms with annotated genes: Photosynthesis > calvin cycle > ribulose-1,5-bisphosphat carboxylase/oxygenase (RuBisCo) activity > RuBisCo heterodimer > large subunit (1); Photosynthesis > calvin cycle > ribulose-1,5-bisphosphat carboxylase/oxygenase (RuBisCo) activity > RuBisCo heterodimer > small subunit (3)
